tRNA modification in Ndongobacter massiliensis Marseille-P3170T

Genome GCF_900120375.1 (Tissierellia); 30 of 67 orthologous groups present.

- DusA, tRNA-dihydrouridine synthase (COG0042; EC 1.3.1.91): BQ7385_RS02925 (WP_157885420.1, 314 aa)
  (1) 5,6-dihydrouridine(20) in tRNA + NADP(+) = uridine(20) in tRNA + NADPH + H(+). (2) 5,6-dihydrouridine(20) in tRNA + NAD(+) = uridine(20) in tRNA + NADH + H(+)
- MiaA, tRNA A37 N6-isopentenylltransferase MiaA (COG0324; EC 2.5.1.75): BQ7385_RS03480 (WP_072514264.1, 311 aa)
  adenosine(37) in tRNA + dimethylallyl diphosphate = N(6)-dimethylallyladenosine(37) in tRNA + diphosphate
- MiaB, tRNA A37 methylthiotransferase MiaB (COG0621; EC 2.8.4.3): BQ7385_RS03465 (WP_072515205.1, 442 aa), BQ7385_RS04595 (WP_072514464.1, 445 aa)
  N(6)-dimethylallyladenosine(37) in tRNA + (sulfur carrier)-SH + AH2 + 2 S-adenosyl-L-methionine = 2-methylsulfanyl-N(6)-dimethylallyladenosine(37) in tRNA + (sulfur carrier)-H + 5'-deoxyadenosine + L-methionine + A + S-adenosyl-L-homocysteine + 2 H(+)
- TsaB, tRNA A37 threonylcarbamoyladenosine modification protein TsaB (COG1214): BQ7385_RS02385 (WP_072514069.1, 260 aa)
- TsaC, tRNA A37 threonylcarbamoyladenosine synthetase subunit TsaC/SUA5/YrdC (COG0009; EC 2.7.7.87): BQ7385_RS07520 (WP_083430853.1, 383 aa)
  L-threonine + hydrogencarbonate + ATP = L-threonylcarbamoyladenylate + diphosphate + H2O
- TsaD, tRNA A37 threonylcarbamoyltransferase TsaD (COG0533; EC 2.3.1.234): BQ7385_RS02395 (WP_072514071.1, 331 aa)
  L-threonylcarbamoyladenylate + adenosine(37) in tRNA = N(6)-L-threonylcarbamoyladenosine(37) in tRNA + AMP + H(+)
- TsaE, tRNA A37 threonylcarbamoyladenosine biosynthesis protein TsaE (COG0802): BQ7385_RS02380 (WP_072514068.1, 179 aa)
- TcdA, tRNA A37 threonylcarbamoyladenosine dehydratase (COG1179): BQ7385_RS05875 (WP_072514669.1, 254 aa)
- TrmD, tRNA G37 N-methylase TrmD (COG0336; EC 2.1.1.228): BQ7385_RS03805 (WP_173651649.1, 238 aa)
  guanosine(37) in tRNA + S-adenosyl-L-methionine = N(1)-methylguanosine(37) in tRNA + S-adenosyl-L-homocysteine + H(+)
- MnmA, tRNA U34 2-thiouridine synthase MnmA/TrmU, contains the PP-loop ATPase domain (COG0482; EC 2.8.1.13): BQ7385_RS08825 (WP_072515157.1, 358 aa)
  S-sulfanyl-L-cysteinyl-[protein] + uridine(34) in tRNA + AH2 + ATP = 2-thiouridine(34) in tRNA + L-cysteinyl-[protein] + A + AMP + diphosphate + H(+)
- MnmE, tRNA U34 5-carboxymethylaminomethyl modifying GTPase MnmE/TrmE (COG0486): BQ7385_RS07755 (WP_083430862.1, 479 aa)
- MnmG, tRNA U34 5-carboxymethylaminomethyl modifying enzyme MnmG/GidA (COG0445): BQ7385_RS07760 (WP_072514967.1, 646 aa)
- PcnB, tRNA nucleotidyltransferase/poly(A) polymerase (COG0617; EC 2.7.7.72): BQ7385_RS01080 (WP_072513875.1, 431 aa)
  a tRNA precursor + 2 CTP + ATP = a tRNA with a 3' CCA end + 3 diphosphate
- QueA, S-adenosylmethionine:tRNA-ribosyltransferase-isomerase (queuine synthetase) (COG0809; EC 2.4.99.17): BQ7385_RS03290 (WP_072514229.1, 348 aa)
  7-aminomethyl-7-carbaguanosine(34) in tRNA + S-adenosyl-L-methionine = epoxyqueuosine(34) in tRNA + adenine + L-methionine + 2 H(+)
- QueE, 7-carboxy-7-deazaguanine synthase NrdG/QueE (COG0602; EC:4.3.99.3): BQ7385_RS05030 (WP_072514538.1, 164 aa)
  6-carboxy-5,6,7,8-tetrahydropterin + H(+) = 7-carboxy-7-carbaguanine + NH4(+)
- SpoU, tRNA G18 (ribose-2'-O)-methylase SpoU (COG0566; EC 2.1.1.34): BQ7385_RS01130 (WP_072513885.1, 247 aa), BQ7385_RS04400 (WP_157885428.1, 281 aa), BQ7385_RS07860 (WP_083430866.1, 245 aa)
  guanosine(18) in tRNA + S-adenosyl-L-methionine = 2'-O-methylguanosine(18) in tRNA + S-adenosyl-L-homocysteine + H(+)
- TadA, tRNA(Arg) A34 adenosine deaminase TadA (COG0590; EC 3.5.4.33): BQ7385_RS05215 (WP_231989322.1, 215 aa)
  adenosine(34) in tRNA + H2O + H(+) = inosine(34) in tRNA + NH4(+)
- RluF, tRNA(Tyr)-35 pseudouridylate synthase RluF (COG1187): BQ7385_RS03440 (WP_072514257.1, 247 aa), BQ7385_RS08770 (WP_072515146.1, 247 aa)
- Tgt, Queuine/archaeosine tRNA-ribosyltransferase (COG0343; EC 2.4.2.29): BQ7385_RS03295 (WP_072514230.1, 375 aa)
  7-aminomethyl-7-carbaguanine + guanosine(34) in tRNA = 7-aminomethyl-7-carbaguanosine(34) in tRNA + guanine
- TilS, tRNA(Ile)-lysidine synthase TilS/MesJ or tRNA-C32 2-thiocytidine synthase TtcA (COG0037; EC 6.3.4.19;EC 2.8.1.-): BQ7385_RS02890 (WP_072514157.1, 495 aa), BQ7385_RS06210 (WP_083430828.1, 324 aa)
  cytidine(34) in tRNA(Ile2) + L-lysine + ATP = lysidine(34) in tRNA(Ile2) + AMP + diphosphate + H(+)
- TmcAL, tRNA(Met) C34-N4-acetylcytidine synthase TmcAL (COG1323; EC 6.3.4.-): BQ7385_RS03195 (WP_072514215.1, 381 aa)
- TrmA, tRNA/tmRNA/rRNA uracil-C5-methylase, TrmA/RlmC/RlmD family (COG2265; EC 2.1.1.35;EC 2.1.1.189;EC 2.1.1.190): BQ7385_RS04175 (WP_072514386.1, 437 aa), BQ7385_RS07965 (WP_083430874.1, 483 aa)
  uridine(54) in tRNA + S-adenosyl-L-methionine = 5-methyluridine(54) in tRNA + S-adenosyl-L-homocysteine + H(+); uridine(747) in 23S rRNA + S-adenosyl-L-methionine = 5-methyluridine(747) in 23S rRNA + S-adenosyl-L-homocysteine + H(+); uridine(1939) in 23S rRNA + S-adenosyl-L-methionine = 5-methyluridine(1939) in 23S rRNA + S-adenosyl-L-homocysteine + H(+)
- Dcm, tRNA-C38 C5-methylase DNMT2/TRDMT1 (COG0270; EC 2.1.1.204): BQ7385_RS01475 (WP_072513925.1, 499 aa), BQ7385_RS05955 (WP_072514682.1, 348 aa)
  cytidine(38) in tRNA + S-adenosyl-L-methionine = 5-methylcytidine(38) in tRNA + S-adenosyl-L-homocysteine + H(+)
- TapT, tRNA-U47 aminocarboxypropyltransferase TapT (COG1187; EC:2.5.1.25): BQ7385_RS03440 (WP_072514257.1, 247 aa), BQ7385_RS08770 (WP_072515146.1, 247 aa)
  a uridine in tRNA + S-adenosyl-L-methionine = a 3-[(3S)-3-amino-3-carboxypropyl]uridine in tRNA + S-methyl-5'-thioadenosine + H(+)
- TrmK, tRNA-A22 N1-methylase (COG2384; EC 2.1.1.217): BQ7385_RS04460 (WP_072514440.1, 242 aa)
  adenosine(22) in tRNA + S-adenosyl-L-methionine = N(1)-methyladenosine(22) in tRNA + S-adenosyl-L-homocysteine + H(+)
- TrmL, tRNA(Leu) C34 or U34 (ribose-2'-O)-methylase TrmL, contains SPOUT domain (COG0219; EC 2.1.1.207): BQ7385_RS07450 (WP_072514917.1, 163 aa)
  (1) cytidine(34) in tRNA + S-adenosyl-L-methionine = 2'-O-methylcytidine(34) in tRNA + S-adenosyl-L-homocysteine + H(+). (2) 5-carboxymethylaminomethyluridine(34) in tRNA(Leu) + S-adenosyl-L-methionine = 5-carboxymethylaminomethyl-2'-O-methyluridine(34) in tRNA(Leu) + S-adenosyl-L-homocysteine + H(+)
- Trm14, tRNA-G6 N2-methylase Trm14 (COG0116; EC 2.1.1.256): BQ7385_RS01750 (WP_072513961.1, 382 aa)
  guanosine(6) in tRNA + S-adenosyl-L-methionine = N(2)-methylguanosine(6) in tRNA + S-adenosyl-L-homocysteine + H(+)
- TruA, tRNA-U38,U39,U40 pseudouridine synthase TruA (COG0101; EC 5.4.99.12): BQ7385_RS08405 (WP_072515079.1, 246 aa)
  uridine(38/39/40) in tRNA = pseudouridine(38/39/40) in tRNA
- TruB, tRNA-U55 pseudouridine synthase TruB (COG0130; EC 5.4.99.25): BQ7385_RS03680 (WP_072514299.1, 298 aa)
  uridine(55) in tRNA = pseudouridine(55) in tRNA
- Tyw1, Wyosine [tRNA(Phe)-imidazoG37] synthetase (COG0731; EC 4.1.3.44): BQ7385_RS06755 (WP_072514825.1, 315 aa)
  N(1)-methylguanosine(37) in tRNA(Phe) + pyruvate + S-adenosyl-L-methionine = 4-demethylwyosine(37) in tRNA(Phe) + 5'-deoxyadenosine + L-methionine + CO2 + H2O
Not found in this genome: MiaE (COG4445), Bud32 (COG3642), Pcc1 (COG2892), Trm11 (COG1041), TrmB (COG0220), MnmC (COG4121), QueC (COG0603), QueD (COG0720), QueFC (COG0780), QueG (COG1600), CCA1 (COG1746), Cgi121 (COG1617), Gcd14 (COG2519), Pus10 (COG1258), SEN2 (COG1676), SelU (COG2603), Tan1 (COG1818), Thg1 (COG4021), TiaS (COG1571), TmcA (COG1444), Trl1 (COG5324), Trm4 (COG0144), Trm5 (COG2520), Trm7 (COG0293), TrmFO (COG1206), TrmJ (COG0565), CmoB (COG0500), CmoM (COG2227), TrmN6 (COG4123), TrmO (COG1720), TrmR (COG4122), TrmY (COG1901), Trm1 (COG1867), Trm10 (COG2419), TruD (COG0585), Tyw3 (COG1590),  (COG2117)
